A KEGG organism pathway
Organism: Cylindrospermum stagnale (Prokaryotes > Bacteria > Cyanobacteriota > Cylindrospermum)
Derived from the reference map by orthology, which does not show that the pathway is active here.

## Reaction sequence 1
1. CO2 + D-Ribulose 1,5-bisphosphate => 3-Phospho-D-glycerate. D-Ribulose 1,5-bisphosphate + CO2 + H2O <=> 2 3-Phospho-D-glycerate (R00024, EC 4.1.1.39). Catalysed by ribulose-bisphosphate carboxylase large chain: Cylst_2045; ribulose-bisphosphate carboxylase small chain: Cylst_2043.
2. 3-Phospho-D-glycerate => 3-Phospho-D-glyceroyl phosphate. ATP + 3-Phospho-D-glycerate <=> ADP + 3-Phospho-D-glyceroyl phosphate (R01512, EC 2.7.2.3). Catalysed by phosphoglycerate kinase: Cylst_0354.
3. 3-Phospho-D-glyceroyl phosphate => D-Glyceraldehyde 3-phosphate. D-Glyceraldehyde 3-phosphate + Orthophosphate + NAD+ <=> 3-Phospho-D-glyceroyl phosphate + NADH + H+ (R01061, EC 1.2.1.12, 1.2.1.59). Catalysed by glyceraldehyde 3-phosphate dehydrogenase (phosphorylating): Cylst_3369; glyceraldehyde-3-phosphate dehydrogenase (NAD(P)+) (phosphorylating): Cylst_5376. Alternatively: D-Glyceraldehyde 3-phosphate + Orthophosphate + NADP+ <=> 3-Phospho-D-glyceroyl phosphate + NADPH + H+ (R01063, EC 1.2.1.59). Catalysed by glyceraldehyde-3-phosphate dehydrogenase (NAD(P)+) (phosphorylating): Cylst_5376.
4. D-Glyceraldehyde 3-phosphate <=> Glycerone phosphate (R01015, EC 5.3.1.1). Catalysed by triosephosphate isomerase (TIM): Cylst_4505.
5. D-Glyceraldehyde 3-phosphate + Glycerone phosphate => D-Fructose 1,6-bisphosphate. D-Fructose 1,6-bisphosphate <=> Glycerone phosphate + D-Glyceraldehyde 3-phosphate (R01068, EC 4.1.2.13). Catalysed by fructose-bisphosphate aldolase, class II: Cylst_6182; fructose-bisphosphate aldolase, class I: Cylst_0293.
6. D-Fructose 1,6-bisphosphate => D-Fructose 6-phosphate. D-Fructose 1,6-bisphosphate + H2O <=> D-Fructose 6-phosphate + Orthophosphate (R00762, EC 3.1.3.11). Catalysed by fructose-1,6-bisphosphatase I: Cylst_4216; fructose-1,6-bisphosphatase II / sedoheptulose-1,7-bisphosphatase: Cylst_4959.
7. D-Fructose 6-phosphate + D-Glyceraldehyde 3-phosphate <=> D-Erythrose 4-phosphate + D-Xylulose 5-phosphate (R01067, EC 2.2.1.1). Catalysed by transketolase: Cylst_1791, Cylst_4118.
8. D-Erythrose 4-phosphate + Glycerone phosphate => Sedoheptulose 1,7-bisphosphate. Sedoheptulose 1,7-bisphosphate <=> Glycerone phosphate + D-Erythrose 4-phosphate (R01829, EC 4.1.2.13). Catalysed by fructose-bisphosphate aldolase, class II: Cylst_6182; fructose-bisphosphate aldolase, class I: Cylst_0293.
9. From the product of step 7: D-Erythrose 4-phosphate + D-Fructose 6-phosphate => Sedoheptulose 7-phosphate + D-Glyceraldehyde 3-phosphate. Sedoheptulose 7-phosphate + D-Glyceraldehyde 3-phosphate <=> D-Erythrose 4-phosphate + D-Fructose 6-phosphate (R08575, EC 2.2.1.2). Catalysed by transaldolase: Cylst_3367, Cylst_4215, Cylst_5529.
10. From the product of step 8: Sedoheptulose 1,7-bisphosphate => Sedoheptulose 7-phosphate. Sedoheptulose 1,7-bisphosphate + H2O <=> Sedoheptulose 7-phosphate + Orthophosphate (R01845, EC 3.1.3.11, 3.1.3.37). Catalysed by fructose-1,6-bisphosphatase II / sedoheptulose-1,7-bisphosphatase: Cylst_4959.
11. Sedoheptulose 7-phosphate + D-Glyceraldehyde 3-phosphate <=> D-Ribose 5-phosphate + D-Xylulose 5-phosphate (R01641, EC 2.2.1.1). Catalysed by transketolase: Cylst_1791, Cylst_4118.
12. D-Ribose 5-phosphate <=> D-Ribulose 5-phosphate (R01056, EC 5.3.1.6). Catalysed by ribose 5-phosphate isomerase A: Cylst_5719; ribose 5-phosphate isomerase B: Cylst_2107.
13. From the product of step 11: D-Xylulose 5-phosphate => D-Ribulose 5-phosphate. D-Ribulose 5-phosphate <=> D-Xylulose 5-phosphate (R01529, EC 5.1.3.1). Catalysed by ribulose-phosphate 3-epimerase: Cylst_6003.
14. D-Ribulose 5-phosphate => D-Ribulose 1,5-bisphosphate. ATP + D-Ribulose 5-phosphate <=> ADP + D-Ribulose 1,5-bisphosphate (R01523, EC 2.7.1.19). Catalysed by phosphoribulokinase: Cylst_3490, Cylst_5921.

## Reaction sequence 2
1. Phosphoenolpyruvate + CO2 => Oxaloacetate. Orthophosphate + Oxaloacetate <=> H2O + Phosphoenolpyruvate + CO2 (R00345, EC 4.1.1.31). Catalysed by phosphoenolpyruvate carboxylase: Cylst_5693.
2. Oxaloacetate => (S)-Malate. (S)-Malate + NAD+ <=> Oxaloacetate + NADH + H+ (R00342, EC 1.1.1.37). Catalysed by malate dehydrogenase: Cylst_4943.

Name of this pathway: Carbon fixation in photosynthetic organisms - Cylindrospermum stagnale
KEGG pathway csg00710
Class: Metabolism > Energy metabolism

## Modules complete in this genome
* CAM (Crassulacean acid metabolism), dark (M00168)
* Reductive pentose phosphate cycle (Calvin cycle) (M00165)
